One subsystem of EMBL GEMs Oceanobacillus timonensis Marseille P3532, a genome-scale metabolic model of Oceanobacillus timonensis Marseille P3532: 3 reactions and 3 genes.
The model file names no subsystems; reactions are grouped by the subsystem or pathway that their identifiers have in BiGG, VMH, KEGG or MetaCyc, so a group may be only a fragment of its pathway.

1. Dihydropyrimidinase (5,6-dihydrouracil), EC 3.5.2.2
   5,6-dihydrouracil + H2O => H+ + N-Carbamoyl-beta-alanine  (cytosol)
   Genes: WP_080872420.1

2. B-ureidopropionase, EC 3.5.1.6
   2 H+ + H2O + N-Carbamoyl-beta-alanine => Beta-Alanine + CO2 + Ammonium  (cytosol)
   Genes: WP_080872815.1

3. Dihydrouracil dehydrogenase (NADP), EC 1.3.1.2
   5,6-dihydrouracil + NADP+ <=> H+ + NADPH + Uracil  (cytosol)
   Genes: WP_080872811.1

Genes: WP_080872420.1, WP_080872811.1, WP_080872815.1

Subsystem: Pyrimidine catabolism